A KEGG organism pathway
Organism: Legionella antarctica (Prokaryotes > Bacteria > other Gammaproteobacteria > Legionella)
Genes are placed on KEGG's reference pathway by orthology. The organism may not use every step.
Only part of this genome's gene assignments is listed here.

Genes:
* ppk (TUM19329_03430): polyphosphate kinase [K00937; EC 2.7.4.1]
* pnp (TUM19329_32730): polyribonucleotide nucleotidyltransferase [K00962; EC 2.7.7.8]
* pcnB (TUM19329_18940): poly(A) polymerase I [K00970; EC 2.7.7.19]
* eno (TUM19329_27150): enolase [K01689; EC 4.2.1.11]
* rho (TUM19329_34670): transcription termination factor Rho [K03628]
* recQ (TUM19329_14540): ATP-dependent DNA helicase RecQ [K03654; EC 5.6.2.4]
* hfq (TUM19329_03340): host factor-I protein [K03666]
* dnaK (TUM19329_26930): chaperone protein DnaK [K04043]
* groL (TUM19329_28120): 60 kDa chaperonin [K04077; EC 5.6.1.7]
* deaD (TUM19329_07650): ATP-dependent RNA helicase DeaD [K05592; EC 5.6.2.7]
* rne (TUM19329_09340): ribonuclease E [K08300; EC 3.1.26.12]
* rppH (TUM19329_33980): putative (di)nucleoside polyphosphate hydrolase [K08311; EC 3.6.1.-]
* TUM19329_08480: DEAD/DEAH box helicase [K11927; EC 5.6.2.7]
* vacB (TUM19329_02000): ribonuclease R [K12573; EC 3.1.13.1]

This pathway is RNA degradation - Legionella antarctica.
KEGG pathway lant03018
Class: Genetic Information Processing > Folding, sorting and degradation

The correct processing, quality control and turnover of cellular RNA molecules are critical to many aspects in the expression of genetic information. In eukaryotes, two major pathways of mRNA decay exist and both pathways are initiated by poly(A) shortening of the mRNA. In the 5' to 3' pathway, this is followed by decapping which then permits the 5' to 3' exonucleolytic degradation of transcripts. In the 3' to 5' pathway, the exosome, a large multisubunit complex, plays a key role. The exosome exists in archaeal cells, too. In bacteria, endoribonuclease E, a key enzyme involved in RNA decay and processing, organizes a protein complex called degradosome. RNase E or R interacts with the phosphate-dependent exoribonuclease polynucleotide phosphorylase, DEAD-box helicases, and additional factors in the RNA-degrading complex.
